Regulon: Peaxi162Scf00549g10014 targets
Species: Petunia axillaris
Database: PlantRegMap
Method: promoter scan with the factor's binding motif, no further support

Genes with the motif in their promoter (696):
Peaxi162Scf00000g00676, Peaxi162Scf00000g00741, Peaxi162Scf00000g02515, Peaxi162Scf00001g00004, Peaxi162Scf00001g04919, Peaxi162Scf00001g34002, Peaxi162Scf00002g00092, Peaxi162Scf00002g00815, Peaxi162Scf00003g00145, Peaxi162Scf00003g00267, Peaxi162Scf00003g00316, Peaxi162Scf00003g00415, Peaxi162Scf00003g00428, Peaxi162Scf00003g00813, Peaxi162Scf00003g01343, Peaxi162Scf00003g02634, Peaxi162Scf00003g03237, Peaxi162Scf00003g03238, Peaxi162Scf00003g05120, Peaxi162Scf00003g05358, Peaxi162Scf00003g05382, Peaxi162Scf00003g05391, Peaxi162Scf00004g00092, Peaxi162Scf00004g02410, Peaxi162Scf00004g02916,
Peaxi162Scf00005g00612, Peaxi162Scf00005g02811, Peaxi162Scf00006g01510, Peaxi162Scf00007g00023, Peaxi162Scf00007g01226, Peaxi162Scf00007g01230, Peaxi162Scf00008g00465, Peaxi162Scf00008g00817, Peaxi162Scf00008g03911, Peaxi162Scf00009g00624, Peaxi162Scf00009g02317, Peaxi162Scf00010g00344, Peaxi162Scf00010g00918, Peaxi162Scf00011g00138, Peaxi162Scf00011g00282, Peaxi162Scf00011g00432, Peaxi162Scf00013g00007, Peaxi162Scf00013g00028, Peaxi162Scf00013g00069, Peaxi162Scf00013g00432, Peaxi162Scf00013g00627, Peaxi162Scf00013g00935, Peaxi162Scf00013g02923, Peaxi162Scf00013g03332, Peaxi162Scf00013t00341,
Peaxi162Scf00015g00072, Peaxi162Scf00015g00128, Peaxi162Scf00015g00145, Peaxi162Scf00015g00268, Peaxi162Scf00015g00638, Peaxi162Scf00015g00639, Peaxi162Scf00015g00843, Peaxi162Scf00015g01043, Peaxi162Scf00015g02513, Peaxi162Scf00016g00034, Peaxi162Scf00016g00211, Peaxi162Scf00016g00288, Peaxi162Scf00016g00739, Peaxi162Scf00016g00832, Peaxi162Scf00016g01823, Peaxi162Scf00016g02533, Peaxi162Scf00016g02737, Peaxi162Scf00016g02810, Peaxi162Scf00016g03456, Peaxi162Scf00016g10154, Peaxi162Scf00017g00227, Peaxi162Scf00017g02118, Peaxi162Scf00017g02914, Peaxi162Scf00018t00271, Peaxi162Scf00019g00033,
Peaxi162Scf00019g00184, Peaxi162Scf00020g00025, Peaxi162Scf00020g01526, Peaxi162Scf00020g02131, Peaxi162Scf00020g02235, Peaxi162Scf00021g00205, Peaxi162Scf00021g00238, Peaxi162Scf00023g02531, Peaxi162Scf00024g01711, Peaxi162Scf00025g00263, Peaxi162Scf00026g01610, Peaxi162Scf00026g03113, Peaxi162Scf00026t00221, Peaxi162Scf00027g00138, Peaxi162Scf00028g00415, Peaxi162Scf00029g00142, Peaxi162Scf00031g00232, Peaxi162Scf00031g00297, Peaxi162Scf00032g00413, Peaxi162Scf00033g00307, Peaxi162Scf00033g01611, Peaxi162Scf00033t00112, Peaxi162Scf00036g00125, Peaxi162Scf00036g00222, Peaxi162Scf00037g00014,
Peaxi162Scf00037g00191, Peaxi162Scf00037g00925, Peaxi162Scf00037g01417, Peaxi162Scf00037g01816, Peaxi162Scf00038g00012, Peaxi162Scf00038g00043, Peaxi162Scf00038g00131, Peaxi162Scf00038g00222, Peaxi162Scf00038g01028, Peaxi162Scf00038g01142, Peaxi162Scf00038g01151, Peaxi162Scf00038g01941, Peaxi162Scf00038g02414, Peaxi162Scf00038g02520, Peaxi162Scf00038g02644, Peaxi162Scf00039g00093, Peaxi162Scf00040g00031, Peaxi162Scf00043g00014, Peaxi162Scf00045g00729, Peaxi162Scf00045g01323, Peaxi162Scf00045g01524, Peaxi162Scf00045g01930, Peaxi162Scf00045g01945, Peaxi162Scf00045g02114, Peaxi162Scf00045g02432,
Peaxi162Scf00047g01312, Peaxi162Scf00047g02135, Peaxi162Scf00048g00166, Peaxi162Scf00048g00195, Peaxi162Scf00049g00077, Peaxi162Scf00049g00231, Peaxi162Scf00050g00628, Peaxi162Scf00050g01111, Peaxi162Scf00051g00105, Peaxi162Scf00056g00015, Peaxi162Scf00056g00316, Peaxi162Scf00057g00209, Peaxi162Scf00057g00229, Peaxi162Scf00057g02124, Peaxi162Scf00060g00124, Peaxi162Scf00060g00176, Peaxi162Scf00061g00093, Peaxi162Scf00062g00138, Peaxi162Scf00062g01025, Peaxi162Scf00063g00121, Peaxi162Scf00063g02323, Peaxi162Scf00064g00099, Peaxi162Scf00064g00130, Peaxi162Scf00064g00324, Peaxi162Scf00064g00911,
Peaxi162Scf00064g01327, Peaxi162Scf00065g00029, Peaxi162Scf00065g01430, Peaxi162Scf00066g00072, Peaxi162Scf00066g00427, Peaxi162Scf00066g00613, Peaxi162Scf00068g02311, Peaxi162Scf00069g01339, Peaxi162Scf00071g00429, Peaxi162Scf00071g00541, Peaxi162Scf00073g00132, Peaxi162Scf00073g00173, Peaxi162Scf00073g01724, Peaxi162Scf00073g02032, Peaxi162Scf00074g00117, Peaxi162Scf00074g00146, Peaxi162Scf00074g00547, Peaxi162Scf00074g00636, Peaxi162Scf00074g01024, Peaxi162Scf00074g01028, Peaxi162Scf00074g01143, Peaxi162Scf00074g01735, Peaxi162Scf00075g00120, Peaxi162Scf00076g00232, Peaxi162Scf00078g00038,
Peaxi162Scf00078g00824, Peaxi162Scf00078g01232, Peaxi162Scf00078g01329, Peaxi162Scf00079g00616, Peaxi162Scf00080g01212, Peaxi162Scf00081g00024, Peaxi162Scf00081g01321, Peaxi162Scf00081g01710, Peaxi162Scf00083g00716, Peaxi162Scf00083g01124, Peaxi162Scf00083g01924, Peaxi162Scf00084g00314, Peaxi162Scf00084g00613, Peaxi162Scf00086g00125, Peaxi162Scf00087g00128, Peaxi162Scf00087g00149, Peaxi162Scf00088g00077, Peaxi162Scf00089g00028, Peaxi162Scf00089g00242, Peaxi162Scf00089g00723, Peaxi162Scf00089g00842, Peaxi162Scf00089g00935, Peaxi162Scf00089g01132, Peaxi162Scf00090g02114, Peaxi162Scf00091g00063,
Peaxi162Scf00091g00720, Peaxi162Scf00092g00336, Peaxi162Scf00092g00337, Peaxi162Scf00092g01013, Peaxi162Scf00094g00045, Peaxi162Scf00095g00912, Peaxi162Scf00096g00084, Peaxi162Scf00096g01526, Peaxi162Scf00099g00191, Peaxi162Scf00101g01522, Peaxi162Scf00102g00043, Peaxi162Scf00102g00086, Peaxi162Scf00102g00169, Peaxi162Scf00102g00927, Peaxi162Scf00102g00932, Peaxi162Scf00102g01140, Peaxi162Scf00102g01512, Peaxi162Scf00103g00144, Peaxi162Scf00108g00115, Peaxi162Scf00108g00912, Peaxi162Scf00109g00411, Peaxi162Scf00111g00137, Peaxi162Scf00111g00718, Peaxi162Scf00111g01017, Peaxi162Scf00112g01717,
Peaxi162Scf00115g00081, Peaxi162Scf00115g01224, Peaxi162Scf00116g00082, Peaxi162Scf00117g00315, Peaxi162Scf00120g00721, Peaxi162Scf00120g01533, Peaxi162Scf00122g01720, Peaxi162Scf00122g02013, Peaxi162Scf00126g00237, Peaxi162Scf00127g00111, Peaxi162Scf00128g00134, Peaxi162Scf00128g00454, Peaxi162Scf00128g00642, Peaxi162Scf00128g00646, Peaxi162Scf00128g01713, Peaxi162Scf00129g01663, Peaxi162Scf00130g00520, Peaxi162Scf00131g00127, Peaxi162Scf00132g00240, Peaxi162Scf00134g00613, Peaxi162Scf00136g00622, Peaxi162Scf00140g00310, Peaxi162Scf00141g00717, Peaxi162Scf00145g00117, Peaxi162Scf00146g00068,
Peaxi162Scf00146g01120, Peaxi162Scf00146g01316, Peaxi162Scf00147g01111, Peaxi162Scf00150g00410, Peaxi162Scf00151g00313, Peaxi162Scf00151g00610, Peaxi162Scf00152g00012, Peaxi162Scf00152g00242, Peaxi162Scf00152g00643, Peaxi162Scf00152g01220, Peaxi162Scf00154g00133, Peaxi162Scf00156g01113, Peaxi162Scf00157t00021, Peaxi162Scf00158g00165, Peaxi162Scf00159g00034, Peaxi162Scf00159g01021, Peaxi162Scf00160g00114, Peaxi162Scf00160g00719, Peaxi162Scf00160g01615, Peaxi162Scf00160g01617, Peaxi162Scf00161g00914, Peaxi162Scf00161g01639, Peaxi162Scf00163g00009, Peaxi162Scf00164g00218, Peaxi162Scf00166g00527,
Peaxi162Scf00166g00530, Peaxi162Scf00166g00932, Peaxi162Scf00166g01032, Peaxi162Scf00166g01037, Peaxi162Scf00167g00042, Peaxi162Scf00168g01736, Peaxi162Scf00169g00319, Peaxi162Scf00170g00124, Peaxi162Scf00170g00921, Peaxi162Scf00171g00022, Peaxi162Scf00171g00094, Peaxi162Scf00171g00246, Peaxi162Scf00174g00073, Peaxi162Scf00174g01410, Peaxi162Scf00174g01623, Peaxi162Scf00176g01638, Peaxi162Scf00177g00065, Peaxi162Scf00178g00067, Peaxi162Scf00178g00132, Peaxi162Scf00183g00717, Peaxi162Scf00184g00126, Peaxi162Scf00185g00131, Peaxi162Scf00185g00822, Peaxi162Scf00187g00126, Peaxi162Scf00187g00615,
Peaxi162Scf00189g00920, Peaxi162Scf00192g00836, Peaxi162Scf00192g01612, Peaxi162Scf00193g00044, Peaxi162Scf00194g00014, Peaxi162Scf00194g00727, Peaxi162Scf00194g00728, Peaxi162Scf00194g01010, Peaxi162Scf00197g00046, Peaxi162Scf00198g00411, Peaxi162Scf00198g01117, Peaxi162Scf00203g00126, Peaxi162Scf00206g00019, Peaxi162Scf00206g00063, Peaxi162Scf00206g01013, Peaxi162Scf00207g00645, Peaxi162Scf00207g00749, Peaxi162Scf00207g01241, Peaxi162Scf00207g01546, Peaxi162Scf00207g01631, Peaxi162Scf00209g00016, Peaxi162Scf00209g00021, Peaxi162Scf00209g00329, Peaxi162Scf00209g00931, Peaxi162Scf00211g00128,
Peaxi162Scf00217t00021, Peaxi162Scf00218g00166, Peaxi162Scf00218g00312, Peaxi162Scf00223g01514, Peaxi162Scf00226g00716, Peaxi162Scf00227g00915, Peaxi162Scf00231g00432, Peaxi162Scf00231g01017, Peaxi162Scf00232g00041, Peaxi162Scf00232g00910, Peaxi162Scf00235g00317, Peaxi162Scf00237g01814, Peaxi162Scf00243g00023, Peaxi162Scf00243g00151, Peaxi162Scf00245g00117, Peaxi162Scf00246g00023, Peaxi162Scf00247g00005, Peaxi162Scf00247g00049, Peaxi162Scf00251g01217, Peaxi162Scf00254g00215, Peaxi162Scf00254g00421, Peaxi162Scf00254g00511, Peaxi162Scf00254g00512, Peaxi162Scf00254g00517, Peaxi162Scf00254g00518,
Peaxi162Scf00259g00037, Peaxi162Scf00259g00084, Peaxi162Scf00259g00710, Peaxi162Scf00264g00089, Peaxi162Scf00268g00117, Peaxi162Scf00270g00317, Peaxi162Scf00270g00824, Peaxi162Scf00271g00832, Peaxi162Scf00274g00311, Peaxi162Scf00274g00446, Peaxi162Scf00284g00819, Peaxi162Scf00285g00214, Peaxi162Scf00285g00720, Peaxi162Scf00286g00726, Peaxi162Scf00286g10022, Peaxi162Scf00288g00005, Peaxi162Scf00295g00510, Peaxi162Scf00297g00086, Peaxi162Scf00297g00213, Peaxi162Scf00298g00054, Peaxi162Scf00299g00549, Peaxi162Scf00299g00636, Peaxi162Scf00300g00087, Peaxi162Scf00302g00113, Peaxi162Scf00304g00127,
Peaxi162Scf00304g00137, Peaxi162Scf00304g01115, Peaxi162Scf00310g00082, Peaxi162Scf00314g00229, Peaxi162Scf00314g00335, Peaxi162Scf00314g00744, Peaxi162Scf00314g00938, Peaxi162Scf00316g00026, Peaxi162Scf00319g00511, Peaxi162Scf00321g00008, Peaxi162Scf00323g00616, Peaxi162Scf00324g00083, Peaxi162Scf00324g00113, Peaxi162Scf00328g00319, Peaxi162Scf00328g01215, Peaxi162Scf00329g00011, Peaxi162Scf00329g00929, Peaxi162Scf00329g00938, Peaxi162Scf00332g00710, Peaxi162Scf00342g00025, Peaxi162Scf00344g01711, Peaxi162Scf00344g02023, Peaxi162Scf00345g00022, Peaxi162Scf00351g00123, Peaxi162Scf00351g00326,
Peaxi162Scf00351g00517, Peaxi162Scf00353g00001, Peaxi162Scf00353g00743, Peaxi162Scf00357g00114, Peaxi162Scf00357g00631, Peaxi162Scf00360g00003, Peaxi162Scf00360g00410, Peaxi162Scf00361g00612, Peaxi162Scf00362g00255, Peaxi162Scf00362g00335, Peaxi162Scf00362g00337, Peaxi162Scf00362g00411, Peaxi162Scf00362g00641, Peaxi162Scf00362g00962, Peaxi162Scf00362g01152, Peaxi162Scf00362g11100, Peaxi162Scf00363g00323, Peaxi162Scf00365g00014, Peaxi162Scf00365g00043, Peaxi162Scf00365g00618, Peaxi162Scf00366g00029, Peaxi162Scf00367g00727, Peaxi162Scf00371g00721, Peaxi162Scf00372g00722, Peaxi162Scf00376g00010,
Peaxi162Scf00377g00074, Peaxi162Scf00377g00920, Peaxi162Scf00378g00416, Peaxi162Scf00382g00032, Peaxi162Scf00384g00421, Peaxi162Scf00388g00051, Peaxi162Scf00388g01015, Peaxi162Scf00390g00329, Peaxi162Scf00390g00330, Peaxi162Scf00390g00821, Peaxi162Scf00394g00617, Peaxi162Scf00394g00716, Peaxi162Scf00395g00012, Peaxi162Scf00398g00018, Peaxi162Scf00398g00058, Peaxi162Scf00398g00720, Peaxi162Scf00399g00519, Peaxi162Scf00399g00920, Peaxi162Scf00401g00823, Peaxi162Scf00402g00013, Peaxi162Scf00404g00079, Peaxi162Scf00406g00025, Peaxi162Scf00408g00839, Peaxi162Scf00411g00117, Peaxi162Scf00413g00061,
Peaxi162Scf00419g00813, Peaxi162Scf00420g00830, Peaxi162Scf00420g00853, Peaxi162Scf00420g00943, Peaxi162Scf00425g00036, Peaxi162Scf00426g00031, Peaxi162Scf00428g00106, Peaxi162Scf00428g00819, Peaxi162Scf00429g00714, Peaxi162Scf00431g00076, Peaxi162Scf00433g00411, Peaxi162Scf00434g00616, Peaxi162Scf00434g00727, Peaxi162Scf00437g00635, Peaxi162Scf00438g00624, Peaxi162Scf00440g00111, Peaxi162Scf00444g00120, Peaxi162Scf00449g00512, Peaxi162Scf00450g00852, Peaxi162Scf00450g00868, Peaxi162Scf00451g00313, Peaxi162Scf00452g00008, Peaxi162Scf00454g00220, Peaxi162Scf00454g10013, Peaxi162Scf00455g00139,
Peaxi162Scf00456t00002, Peaxi162Scf00459g00837, Peaxi162Scf00460g00085, Peaxi162Scf00461g00112, Peaxi162Scf00463g00426, Peaxi162Scf00465g00820, Peaxi162Scf00468g00023, Peaxi162Scf00469g00034, Peaxi162Scf00470g00048, Peaxi162Scf00471g00071, Peaxi162Scf00472g00038, Peaxi162Scf00475g00124, Peaxi162Scf00476g00039, Peaxi162Scf00480g00073, Peaxi162Scf00481g00619, Peaxi162Scf00484g00210, Peaxi162Scf00488g00042, Peaxi162Scf00490g00028, Peaxi162Scf00490g00311, Peaxi162Scf00515g00029, Peaxi162Scf00515g00222, Peaxi162Scf00516g00332, Peaxi162Scf00516g00519, Peaxi162Scf00517g00062, Peaxi162Scf00517t00011,
Peaxi162Scf00518g00017, Peaxi162Scf00518g00512, Peaxi162Scf00522g00115, Peaxi162Scf00523g00720, Peaxi162Scf00526g00069, Peaxi162Scf00526g00821, Peaxi162Scf00527g00718, Peaxi162Scf00532g00056, Peaxi162Scf00535g00046, Peaxi162Scf00535g00527, Peaxi162Scf00539g00056, Peaxi162Scf00540g00011, Peaxi162Scf00543g00048, Peaxi162Scf00546g00007, Peaxi162Scf00547g00081, Peaxi162Scf00548g00028, Peaxi162Scf00549g00428, Peaxi162Scf00549g10014, Peaxi162Scf00550g00052, Peaxi162Scf00553g00620, Peaxi162Scf00560g00012, Peaxi162Scf00563g00007, Peaxi162Scf00564g00517, Peaxi162Scf00565g00015, Peaxi162Scf00582g00084,
Peaxi162Scf00583g00530, Peaxi162Scf00584g00031, Peaxi162Scf00585g00513, Peaxi162Scf00589g00323, Peaxi162Scf00592g00464, Peaxi162Scf00595g00112, Peaxi162Scf00604g00018, Peaxi162Scf00607g00051, Peaxi162Scf00610g00366, Peaxi162Scf00612g00038, Peaxi162Scf00620g00121, Peaxi162Scf00620g00617, Peaxi162Scf00624g00033, Peaxi162Scf00626g00614, Peaxi162Scf00628g00052, Peaxi162Scf00635g00918, Peaxi162Scf00645g00018, Peaxi162Scf00646g00323, Peaxi162Scf00647g00216, Peaxi162Scf00655g00023, Peaxi162Scf00660g00046, Peaxi162Scf00662g00021, Peaxi162Scf00666g00008, Peaxi162Scf00674g00037, Peaxi162Scf00677g00338,
Peaxi162Scf00679g00016, Peaxi162Scf00683g00043, Peaxi162Scf00683g00441, Peaxi162Scf00684g00120, Peaxi162Scf00690g00215, Peaxi162Scf00691g00518, Peaxi162Scf00700g00427, Peaxi162Scf00709g00322, Peaxi162Scf00710g00013, Peaxi162Scf00719g00517, Peaxi162Scf00732g00248, Peaxi162Scf00735g00033, Peaxi162Scf00735g00513, Peaxi162Scf00736g00011, Peaxi162Scf00736g00421, Peaxi162Scf00740g00423, Peaxi162Scf00744g00039, Peaxi162Scf00745g00038, Peaxi162Scf00748g00027, Peaxi162Scf00753g00336, Peaxi162Scf00760g00110, Peaxi162Scf00761g00039, Peaxi162Scf00763g00428, Peaxi162Scf00771g00012, Peaxi162Scf00776g00033,
Peaxi162Scf00776g00116, Peaxi162Scf00788g00033, Peaxi162Scf00790g00017, Peaxi162Scf00793g00363, Peaxi162Scf00795g00018, Peaxi162Scf00795g00039, Peaxi162Scf00798g00027, Peaxi162Scf00798g00318, Peaxi162Scf00801g00730, Peaxi162Scf00803g00413, Peaxi162Scf00811g00334, Peaxi162Scf00813g00002, Peaxi162Scf00815g00314, Peaxi162Scf00820g00042, Peaxi162Scf00823g00010, Peaxi162Scf00825g00122, Peaxi162Scf00828g00210, Peaxi162Scf00840t00042, Peaxi162Scf00848g00023, Peaxi162Scf00852g00613, Peaxi162Scf00853g00433, Peaxi162Scf00863g00003, Peaxi162Scf00871g00029, Peaxi162Scf00873t00011, Peaxi162Scf00880g00321,
Peaxi162Scf00882g00024, Peaxi162Scf00885g00318, Peaxi162Scf00890g00014, Peaxi162Scf00890g00113, Peaxi162Scf00890g00115, Peaxi162Scf00903g00005, Peaxi162Scf00903g00214, Peaxi162Scf00904g00119, Peaxi162Scf00904g00413, Peaxi162Scf00904g00464, Peaxi162Scf00915g00027, Peaxi162Scf00915g00029, Peaxi162Scf00915g00122, Peaxi162Scf00916g00007, Peaxi162Scf00916g00131, Peaxi162Scf00919g00310, Peaxi162Scf00928g00006, Peaxi162Scf00931g00018, Peaxi162Scf00931g00022, Peaxi162Scf00934g00136, Peaxi162Scf00937g00328, Peaxi162Scf00939g00215, Peaxi162Scf00945g00005, Peaxi162Scf00952g00021, Peaxi162Scf00953g00116,
Peaxi162Scf00954g00037, Peaxi162Scf00959g00125, Peaxi162Scf00964g00141, Peaxi162Scf00964g00153, Peaxi162Scf00982g00013, Peaxi162Scf00986g00225, Peaxi162Scf00987g00418, Peaxi162Scf00994g00001, Peaxi162Scf00995g00323, Peaxi162Scf00998g00025, Peaxi162Scf01004g00013, Peaxi162Scf01010g00010, Peaxi162Scf01010g00218, Peaxi162Scf01012g00011, Peaxi162Scf01013g00012, Peaxi162Scf01013g00124, Peaxi162Scf01013g00127, Peaxi162Scf01022g00112, Peaxi162Scf01022g00322, Peaxi162Scf01032g00005, Peaxi162Scf01039g00134, Peaxi162Scf01049g00047, Peaxi162Scf01052g00324, Peaxi162Scf01058g00153, Peaxi162Scf01061g00008,
Peaxi162Scf01087g00127, Peaxi162Scf01092g00126, Peaxi162Scf01096g00005, Peaxi162Scf01097g00110, Peaxi162Scf01101g00007, Peaxi162Scf01105g00015, Peaxi162Scf01116g00011, Peaxi162Scf01123g00018, Peaxi162Scf01149g00113, Peaxi162Scf01156g00005, Peaxi162Scf01158g00315, Peaxi162Scf01164g00001, Peaxi162Scf01181g00019, Peaxi162Scf01194g00139, Peaxi162Scf01195g00121, Peaxi162Scf01205g00019, Peaxi162Scf01216g00064, Peaxi162Scf01221g00043, Peaxi162Scf01258g00118, Peaxi162Scf01265g00004, Peaxi162Scf01269g00017, Peaxi162Scf01312g00019, Peaxi162Scf01312g00057, Peaxi162Scf01313g00117, Peaxi162Scf01313g00119,
Peaxi162Scf01313g00232, Peaxi162Scf01338g00001, Peaxi162Scf01350g00124, Peaxi162Scf01424g00013, Peaxi162Scf01446g00004, Peaxi162Scf01487g00004, Peaxi162Scf01528g00013, Peaxi162Scf01569g00002, Peaxi162Scf01615g00010, Peaxi162Scf01619g00008, Peaxi162Scf01651g00004, Peaxi162Scf01826g00015, Peaxi162Scf01969g00020, Peaxi162Scf02133g00022, Peaxi162Scf02256g00001, Peaxi162Scf02261g00010, Peaxi162Scf02754g00004, Peaxi162Scf02754g00120, Peaxi162Scf02754g10013, Peaxi162Scf03709g00004, Peaxi162Scf03898g00004
